Propanoate metabolism - Osmerus eperlanus (European smelt)
KEGG pathway oep00640
Organism: Osmerus eperlanus (European smelt) (Eukaryotes > Animals > Fishes > other Teleostei)
Projected from a reference pathway through KEGG orthologs, so not all of it need apply to this organism.
Class: Metabolism > Carbohydrate metabolism

Propanoyl-CoA metabolism, propanoyl-CoA => succinyl-CoA (module M00741, complete in this genome):
1) Propanoyl-CoA => (S)-Methylmalonyl-CoA. ATP + Propanoyl-CoA + HCO3- <=> ADP + Orthophosphate + (S)-Methylmalonyl-CoA (R01859, EC 6.4.1.3). Catalysed by propionyl-CoA carboxylase alpha subunit: pcca (134007944); propionyl-CoA carboxylase beta subunit: pccb (134026358).
2) (S)-Methylmalonyl-CoA <=> (R)-Methylmalonyl-CoA. (R)-Methylmalonyl-CoA <=> (S)-Methylmalonyl-CoA (R02765, EC 5.1.99.1). Catalysed by methylmalonyl-CoA/ethylmalonyl-CoA epimerase: mcee (134028073).
3) (R)-Methylmalonyl-CoA <=> Succinyl-CoA (R00833, EC 5.4.99.2). Catalysed by methylmalonyl-CoA mutase: mmut (134025069).

Malonate semialdehyde pathway, propanoyl-CoA => acetyl-CoA (module M00013, partly present):
1) Propanoyl-CoA <=> Propenoyl-CoA. Electron-transferring flavoprotein + Propanoyl-CoA <=> Reduced electron-transferring flavoprotein + Propenoyl-CoA (R04432, EC 1.3.8.1). Catalysed by butyryl-CoA dehydrogenase: acads (134038515). Alternatively: Propanoyl-CoA + Oxygen <=> Propenoyl-CoA + Hydrogen peroxide (R12356, EC 1.3.3.6). Catalysed by acyl-CoA oxidase: acox1 (134008818), acox3 (134009519).
2) Propenoyl-CoA <=> 3-Hydroxypropionyl-CoA. 3-Hydroxypropionyl-CoA <=> Propenoyl-CoA + H2O (R03045, EC 4.2.1.17). Catalysed by enoyl-CoA hydratase: echs1 (134022317); enoyl-CoA hydratase / 3-hydroxyacyl-CoA dehydrogenase / 3,2-trans-enoyl-CoA isomerase: ehhadh (134017548); enoyl-CoA hydratase / long-chain 3-hydroxyacyl-CoA dehydrogenase: hadhaa (134025068), hadhab (134026534).
3) 3-Hydroxypropionyl-CoA => 3-Hydroxypropanoate. 3-Hydroxypropanoate + CoA <=> 3-Hydroxypropionyl-CoA + H2O (R03158, EC 3.1.2.4). Catalysed by 3-hydroxyisobutyryl-CoA hydrolase: hibch (134017605).
4) 3-Hydroxypropanoate <=> 3-Oxopropanoate. Reaction R01608. No gene is listed for this step.
5) 3-Oxopropanoate => Acetyl-CoA. 3-Oxopropanoate + CoA + NAD+ <=> Acetyl-CoA + CO2 + NADH + H+ (R00705, EC 1.2.1.18, 1.2.1.27). Catalysed by malonate-semialdehyde dehydrogenase (acetylating) / methylmalonate-semialdehyde dehydrogenase: 134024742, aldh6a1 (134026920). Alternatively: 3-Oxopropanoate + CoA + NADP+ <=> Acetyl-CoA + CO2 + NADPH + H+ (R00706, EC 1.2.1.18). Catalysed by malonate-semialdehyde dehydrogenase (acetylating) / methylmalonate-semialdehyde dehydrogenase: 134024742, aldh6a1.

Further reactions:
Propanoyl-CoA <=> Propionyladenylate. Propionyladenylate + CoA <=> AMP + Propanoyl-CoA (R00926, EC 6.2.1.1, 6.2.1.17). Catalysed by acetyl-CoA synthetase: acss2 (134018440), acss1 (134022258), 134025430, acss2l (134036813); propionyl-CoA synthetase: acss3 (134037750).
Propionyladenylate <=> Propanoate. ATP + Propanoate <=> Diphosphate + Propionyladenylate (R01354, EC 6.2.1.1, 6.2.1.17). Catalysed by acetyl-CoA synthetase: acss2, acss1, 134025430, acss2l; propionyl-CoA synthetase: acss3.
Thiamin diphosphate + 2-Oxobutanoate => 2-(alpha-Hydroxypropyl)thiamine diphosphate. 2-Oxobutanoate + Thiamin diphosphate <=> 2-(alpha-Hydroxypropyl)thiamine diphosphate + CO2 (R10996, EC 1.2.4.4). Catalysed by 2-oxoisovalerate dehydrogenase E1 component subunit alpha: bckdha (134028696); 2-oxoisovalerate dehydrogenase E1 component subunit beta: bckdhb (134023166).
2-(alpha-Hydroxypropyl)thiamine diphosphate + Enzyme N6-(lipoyl)lysine <=> Enzyme N6-(S-propyldihydrolipoyl)lysine + Thiamin diphosphate (R10997, EC 1.2.4.4). Catalysed by 2-oxoisovalerate dehydrogenase E1 component subunit alpha: bckdha; 2-oxoisovalerate dehydrogenase E1 component subunit beta: bckdhb.
Enzyme N6-(S-propyldihydrolipoyl)lysine => Enzyme N6-(dihydrolipoyl)lysine + Propanoyl-CoA. Propanoyl-CoA + Enzyme N6-(dihydrolipoyl)lysine <=> CoA + Enzyme N6-(S-propyldihydrolipoyl)lysine (R10998, EC 2.3.1.168). Catalysed by 2-oxoisovalerate dehydrogenase E2 component (dihydrolipoyl transacylase): dbt (134012973).
Enzyme N6-(dihydrolipoyl)lysine => Enzyme N6-(lipoyl)lysine. Enzyme N6-(dihydrolipoyl)lysine + NAD+ <=> Enzyme N6-(lipoyl)lysine + NADH + H+ (R07618, EC 1.8.1.4). Catalysed by dihydrolipoyl dehydrogenase: dldh (134021269).
Acetyl-CoA => Malonyl-CoA. ATP + Acetyl-CoA + HCO3- <=> ADP + Orthophosphate + Malonyl-CoA (R00742, EC 6.4.1.2). Catalysed by acetyl-CoA carboxylase / biotin carboxylase 2: acacb (134015382); acetyl-CoA carboxylase / biotin carboxylase 1: acaca (134039780).
Malonyl-CoA => Acetyl-CoA. Malonyl-CoA <=> Acetyl-CoA + CO2 (R00233, EC 4.1.1.9). Catalysed by malonyl-CoA decarboxylase: mlycd (134021337).
(S)-Methylmalonate semialdehyde => Propanoyl-CoA. (S)-Methylmalonate semialdehyde + CoA + NAD+ <=> Propanoyl-CoA + CO2 + NADH + H+ (R00935, EC 1.2.1.27). Catalysed by malonate-semialdehyde dehydrogenase (acetylating) / methylmalonate-semialdehyde dehydrogenase: 134024742, aldh6a1.
Succinate <=> Succinyl-CoA. GTP + Succinate + CoA <=> GDP + Orthophosphate + Succinyl-CoA (R00432, EC 6.2.1.4). Catalysed by succinyl-CoA synthetase alpha subunit: suclg1 (134033264); succinyl-CoA synthetase beta subunit: sucla2 (134017127), suclg2 (134026785).
2-Hydroxybutanoic acid <=> 2-Oxobutanoate. 2-Hydroxybutanoic acid + NAD+ <=> 2-Oxobutanoate + NADH + H+ (R01000, EC 1.1.1.27). Catalysed by L-lactate dehydrogenase: ldha (134021304), 134021393, ldhba (134037497).

Modules complete in this genome:
Propanoyl-CoA metabolism, propanoyl-CoA => succinyl-CoA (M00741)
